A KEGG organism pathway
Organism: Thermodesulfomicrobium sp. WS (Prokaryotes > Bacteria > Thermodesulfobacteriota > Thermodesulfomicrobium)
The steps and any description are KEGG's general ones. This genome's genes are matched to them by orthology.

Reactions:
  Hydrogen selenide => Selenophosphoric acid. ATP + Hydrogen selenide + H2O <=> AMP + Selenophosphoric acid + Orthophosphate (R03595, EC 2.7.9.3). Catalysed by selenide, water dikinase: selD (TDMWS_01480).
  L-Seryl-tRNA(Sec) + Selenophosphoric acid => L-Selenocysteinyl-tRNA(Sec). L-Seryl-tRNA(Sec) + Selenophosphoric acid <=> L-Selenocysteinyl-tRNA(Sec) + Orthophosphate (R08219, EC 2.9.1.1). Catalysed by L-seryl-tRNA(Ser) seleniumtransferase: selA (TDMWS_18250).
  Selenate => Adenylyl selenate. ATP + Selenate <=> Diphosphate + Adenylyl selenate (R04929, EC 2.7.7.4). Catalysed by sulfate adenylyltransferase: sat (TDMWS_04720).
  Selenohomocysteine => L-Selenomethionine. Selenohomocysteine + 5-Methyltetrahydropteroyltri-L-glutamate <=> L-Selenomethionine + Tetrahydropteroyltri-L-glutamate (R09365, EC 2.1.1.13). Catalysed by 5-methyltetrahydrofolate--homocysteine methyltransferase: TDMWS_14490.
  L-Selenomethionine => Selenomethionyl-tRNA(Met). ATP + L-Selenomethionine + tRNA(Met) <=> AMP + Diphosphate + Selenomethionyl-tRNA(Met) (R04773, EC 6.1.1.10). Catalysed by methionyl-tRNA synthetase: metG (TDMWS_03080).
  Selenite => Hydrogen selenide. Hydrogen selenide + 3 NADP+ + 3 H2O <=> Selenite + 3 NADPH + 5 H+ (R03596, EC 1.8.1.9). Catalysed by thioredoxin reductase (NADPH): TDMWS_05590, trxB-2 (TDMWS_11190), TDMWS_16680.
  Methylselenic acid => Methaneselenol. 2 NADPH + 2 H+ + Methylselenic acid <=> 2 NADP+ + 2 H2O + Methaneselenol (R09372, EC 1.8.1.9). Catalysed by thioredoxin reductase (NADPH): TDMWS_05590, trxB-2, TDMWS_16680.

Name of this pathway: Selenocompound metabolism - Thermodesulfomicrobium sp. WS
KEGG pathway thew00450
Class: Metabolism > Metabolism of other amino acids
